MapMan bin: Protein homeostasis > protein quality control > plastidial Hsp70 chaperone system
Species: Zoysia japonica ssp. nagirizaki
Database: MapMan bin assignment (PLAZA 5.0)
Identifier: 19.1.4
Parent bin: Protein homeostasis > protein quality control
Child terms with annotated genes: Protein homeostasis > protein quality control > plastidial Hsp70 chaperone system > co-chaperone (Hsp40) (2); Protein homeostasis > protein quality control > plastidial Hsp70 chaperone system > nucleotide exchange factor (CGE) (3)

Protein homeostasis > protein quality control > plastidial Hsp70 chaperone system > co-chaperone (Hsp40) (2):
Zjn_sc00066.1.g01540.1.sm.mkhc Zjn_sc00196.1.g00090.1.sm.mkhc

Protein homeostasis > protein quality control > plastidial Hsp70 chaperone system > nucleotide exchange factor (CGE) (3):
Zjn_sc00017.1.g00750.1.sm.mkhc Zjn_sc00037.1.g01780.1.sm.mkhc Zjn_sc00058.1.g02610.1.am.mkhc
